S-adenosyl-L-methionine biosynthesis in Bifidobacterium platyrrhinorum

Class: Amino-acid biosynthesis. Proteins placed by automatic annotation (unreviewed entries).

Sub-pathway: S-adenosyl-L-methionine from L-methionine
Step 1 of 1: methionine adenosyltransferase (EC 2.5.1.6). Genes: metK (GFD21_00250, A0A6L9SPZ1)
  L-methionine + ATP + H2O = S-adenosyl-L-methionine + phosphate + diphosphate [RHEA:21080]
